Dimethylallyl diphosphate biosynthesis in Fusarium verticillioides 7600

Class: Isoprenoid biosynthesis. Proteins placed by automatic annotation (unreviewed entries).

Sub-pathway: dimethylallyl diphosphate from isopentenyl diphosphate
Step 1 of 1: isopentenyl-diphosphate Delta-isomerase (EC 5.3.3.2). Genes: FVEG_06329 (W7MDC7)
  isopentenyl diphosphate = dimethylallyl diphosphate [RHEA:23284]
